Isoflavonoid biosynthesis - Fragaria vesca (woodland strawberry)
KEGG pathway fve00943
Organism: Fragaria vesca (woodland strawberry) (Eukaryotes > Plants > Eudicots > Rose family)
The steps and any description are KEGG's general ones. This genome's genes are matched to them by orthology.
Class: Metabolism > Biosynthesis of other secondary metabolites

Isoflavonoids are biologically active compounds, such as phytoestrogens, produced by pea family plants. While flavonoids (in the narrow sense) have the 2-phenylchromen-4-one backbone, isoflavonoids have the 3-phenylchromen-4-one backbone with no hydroxyl group substitution at position 2. Isoflavonoids are derived from the flavonoid biosynthesis pathway via liquiritigenin or naringenin.

Reactions
  Formononetin => 2'-Hydroxyformononetin. Formononetin + [Reduced NADPH---hemoprotein reductase] + Oxygen <=> 2'-Hydroxyformononetin + [Oxidized NADPH---hemoprotein reductase] + H2O (R06560, EC 1.14.14.89, 1.14.14.90). Catalysed by isoflavone/4'-methoxyisoflavone 2'-hydroxylase: 101305403, 101304511, 101305693.
  Daidzein => 2'-Hydroxydaidzein. Daidzein + [Reduced NADPH---hemoprotein reductase] + Oxygen <=> 2'-Hydroxydaidzein + [Oxidized NADPH---hemoprotein reductase] + H2O (R06606, EC 1.14.14.90). Catalysed by isoflavone/4'-methoxyisoflavone 2'-hydroxylase: 101305403, 101304511, 101305693.
  Pseudobaptigenin => 2',7-Dihydroxy-4',5'-methylenedioxyisoflavone. Pseudobaptigenin + [Reduced NADPH---hemoprotein reductase] + Oxygen <=> 2',7-Dihydroxy-4',5'-methylenedioxyisoflavone + [Oxidized NADPH---hemoprotein reductase] + H2O (R07746, EC 1.14.14.90). Catalysed by isoflavone/4'-methoxyisoflavone 2'-hydroxylase: 101305403, 101304511, 101305693.
  Biochanin A => 2'-Hydroxybiochanin A. Biochanin A + [Reduced NADPH---hemoprotein reductase] + Oxygen <=> 2'-Hydroxybiochanin A + [Oxidized NADPH---hemoprotein reductase] + H2O (R06561, EC 1.14.14.90). Catalysed by isoflavone/4'-methoxyisoflavone 2'-hydroxylase: 101305403, 101304511, 101305693.
  Genistein => 2'-Hydroxygenistein. Genistein + [Reduced NADPH---hemoprotein reductase] + Oxygen <=> 2'-Hydroxygenistein + [Oxidized NADPH---hemoprotein reductase] + H2O (R06607, EC 1.14.14.90). Catalysed by isoflavone/4'-methoxyisoflavone 2'-hydroxylase: 101305403, 101304511, 101305693.
